Organism: Parasedimentitalea marina. Proteins placed by automatic annotation (unreviewed entries).

Sub-pathway: L-seryl-tRNA(Sec) from L-serine and tRNA(Sec)
Step 1 of 1: serine--tRNA ligase (EC 6.1.1.11). Genes: serS (EBB79_15250, A0A3T0N504)
  tRNA(Sec) + L-serine + ATP = L-seryl-tRNA(Sec) + AMP + diphosphate + H(+) [RHEA:42580]
  tRNA(Ser) + L-serine + ATP = L-seryl-tRNA(Ser) + AMP + diphosphate + H(+) [RHEA:12292]

Pathway: selenocysteinyl-tRNA(Sec) biosynthesis (aminoacyl-trna biosynthesis) in Parasedimentitalea marina.
